Organism: Sphingomonas chungangi. Proteins placed by automatic annotation (unreviewed entries).

Sub-pathway: FAD from FMN
Step 1 of 1: FAD synthase (EC 2.7.7.2); riboflavin kinase (EC 2.7.1.26). Genes: HZF05_01605 (A0A838L0B4)
  FMN + ATP + H(+) = FAD + diphosphate [RHEA:17237]
  riboflavin + ATP = FMN + ADP + H(+) [RHEA:14357]

Pathway: FAD biosynthesis (cofactor biosynthesis) in Sphingomonas chungangi.
